EMBL GEMs Terriglobus roseus GAS232: Transport, Outer Membrane
Organism: Terriglobus roseus GAS232
15 reactions and 9 genes.
The model file names no subsystems; reactions are grouped by the subsystem or pathway that their identifiers have in BiGG, VMH, KEGG or MetaCyc, so a group may be only a fragment of its pathway.

1. Ketogluconate transport via diffusion  extracellular to periplasm (2DHGLCNtex)
   2-Dehydro-D-gluconate [extracellular space] <=> 2-Dehydro-D-gluconate [periplasm]

2. 3OXOADPt LPAREN ex RPAREN (3OXOADPt_ex)
   3-Oxoadipate [extracellular space] <=> 3-Oxoadipate [periplasm]

3. 4-Hydroxybenzoate transport (extracellular) (4HBZtex)
   4-Hydroxybenzoate [extracellular space] <=> 4-Hydroxybenzoate [periplasm]
   Genes: WP_083343449.1 or WP_083344656.1

4. Arsenate transporter (extracellular to periplasm) (ASO4tex)
   Arsenate [extracellular space] <=> Arsenate [periplasm]
   Genes: WP_083343449.1 or WP_083344656.1

5. Guanine transport via diffusion (extracellular to periplasm) (GUAtex)
   Guanine [extracellular space] <=> Guanine [periplasm]
   Genes: WP_083343449.1 or WP_083344656.1

6. 4-hydroxyphenylacetate transport via diffusion (extracellular to periplasm) (HPAtex)
   4-Hydroxyphenylacetate [extracellular space] <=> 4-Hydroxyphenylacetate [periplasm]
   Genes: WP_083346303.1 or WP_083347013.1

7. KDO(2)-lipid IV A transport via vector (periplasm to extracellular) (K2L4Atex)
   KDO(2)-lipid IV(A) [periplasm] => KDO(2)-lipid IV(A) [extracellular space]

8. Myo-inositol phosphate transport via diffusion (extracellular to periplasm) (MINOHPtexi)
   Myo-Inositol hexakisphosphate [extracellular space] => Myo-Inositol hexakisphosphate [periplasm]

9. Oxalate:Formate antiporter (extracellular to periplasm) (OXFOtex)
   Oxalate [extracellular space] <=> Oxalate [periplasm]
   Genes: WP_083343449.1 or WP_083344656.1

10. Protoheme transport irreversible out via diffusion (periplasm to extracellular) (PHEMEtiex)
   Protoheme [periplasm] => Protoheme [extracellular space]

11. Toluene  outer membrane porin transport (TOLtex)
   Toluene [extracellular space] <=> Toluene [periplasm]
   Genes: WP_083343449.1 or WP_083344656.1

12. Novobiocin transport via diffusion (extracellular to periplasm) (NOVBCNtex)
   Novobiocin [extracellular space] <=> Novobiocin [periplasm]
   Genes: none (spontaneous)

13. Novobiocin transport via TolC system (NOVBCNtpp)
   H+ [periplasm] + Novobiocin [periplasm] => H+ [cytosol] + Novobiocin [extracellular space]
   Genes: (WP_083344603.1 and WP_083346844.1 and WP_083346974.1) or (WP_083344603.1 and WP_083346844.1 and WP_083347016.1) or (WP_083346774.1 and WP_083346844.1 and WP_083346974.1)

14. Rifampin transport via diffusion (extracellular to periplasm) (RFAMPtex)
   Rifampin [extracellular space] <=> Rifampin [periplasm]
   Genes: none (spontaneous)

15. Rifampin transport via TolC system (RFAMPtpp)
   H+ [periplasm] + Rifampin [periplasm] => H+ [cytosol] + Rifampin [extracellular space]
   Genes: (WP_083344603.1 and WP_083346844.1 and WP_083346974.1) or (WP_083344603.1 and WP_083346844.1 and WP_083347016.1) or (WP_083346774.1 and WP_083346844.1 and WP_083346974.1)